CoA synthesis in Anaerostipes caccae ERR2221104
Subsystem of AGORA2 Anaerostipes caccae ERR2221104, a genome-scale metabolic model of Anaerostipes caccae ERR2221104, version 2.01. It holds 10 reactions and 10 genes.

1. acyl-carrier protein synthase, EC 2.7.8.7
   apoprotein + Coenzyme A -> acyl carrier protein + proton + adenosine 3,5-bismonophosphate(4-)  (cytosol)
   Genes: ERR2221104.contigs.RAST.CDS.2494
   MetaNetX MNXR81542

2. 3-methyl-2-oxobutanoate hydroxymethyltransferase, EC 2.1.2.11
   3-methyl-2-oxobutanoate + Water + 5,10-Methylenetetrahydrofolate -> 2-Dehydropantoate + 5,6,7,8-Tetrahydrofolate  (cytosol)
   Genes: ERR2221104.contigs.RAST.CDS.1062
   MetaNetX MNXR3626

3. 2 dehydropantoate 2 reductase, EC 1.1.1.169
   2-Dehydropantoate + proton + Nicotinamide adenine dinucleotide phosphate - reduced <-> Nicotinamide adenine dinucleotide phosphate + (R)-Pantoate  (cytosol)
   Genes: ERR2221104.contigs.RAST.CDS.2355 or (ERR2221104.contigs.RAST.CDS.3483 or ERR2221104.contigs.RAST.CDS.1491)
   MetaNetX MNXR1788

4. pantothenate synthase, EC 6.3.2.1
   beta-alanine + ATP + (R)-Pantoate -> AMP + proton + (R)-Pantothenate + Diphosphate  (cytosol)
   Genes: ERR2221104.contigs.RAST.CDS.1063
   MetaNetX MNXR4088

5. Pantothenate Kinase, EC 2.7.1.33
   ATP + (R)-Pantothenate -> D-4-Phosphopantothenate + ADP + proton  (cytosol)
   Genes: ERR2221104.contigs.RAST.CDS.863
   Rhea 16376; KEGG R03018; MetaNetX MNXR103050

6. Phosphopantothenate-Cysteine Ligase, EC 6.3.2.-, 6.3.2.5
   D-4-Phosphopantothenate + ATP + L-cysteine -> N-((R)-4-Phosphopantothenoyl)-L-cysteine + AMP + proton + Diphosphate  (cytosol)
   Genes: ERR2221104.contigs.RAST.CDS.1065
   Rhea 25159; KEGG R04230; MetaNetX MNXR103120

7. Phosphopantothenoylcysteine Decarboxylase, EC 4.1.1.36
   N-((R)-4-Phosphopantothenoyl)-L-cysteine + proton -> Carbon dioxide + Pantetheine 4-phosphate  (cytosol)
   Genes: ERR2221104.contigs.RAST.CDS.1065 and ERR2221104.contigs.RAST.CDS.1065
   Rhea 16796; KEGG R03269; MetaNetX MNXR103098

8. Phosphopantetheine Adenylyltransferase (Ec 2.7.7.3)
   ATP + proton + Pantetheine 4-phosphate -> Dephospho-CoA + Diphosphate  (cytosol)
   Genes: ERR2221104.contigs.RAST.CDS.1304
   MetaNetX MNXR4514

9. Dephospho Coenzyme A Kinase, EC 2.7.1.24
   ATP + Dephospho-CoA -> ADP + Coenzyme A + proton  (cytosol)
   Genes: ERR2221104.contigs.RAST.CDS.546
   Rhea 18248; KEGG R00130; MetaNetX MNXR97762

10. (R)-4-Phosphopantothenate:L-Cysteine Ligase Ec:6.3.2.5
   D-4-Phosphopantothenate + CTP + L-cysteine -> N-((R)-4-Phosphopantothenoyl)-L-cysteine + CMP + proton + Diphosphate  (cytosol)
   Genes: ERR2221104.contigs.RAST.CDS.1065
   MetaNetX MNXR4400

Genes: ERR2221104.contigs.RAST.CDS.2494, ERR2221104.contigs.RAST.CDS.546, ERR2221104.contigs.RAST.CDS.2355, ERR2221104.contigs.RAST.CDS.3483, ERR2221104.contigs.RAST.CDS.1491, ERR2221104.contigs.RAST.CDS.1062, ERR2221104.contigs.RAST.CDS.1063, ERR2221104.contigs.RAST.CDS.863, ERR2221104.contigs.RAST.CDS.1065, ERR2221104.contigs.RAST.CDS.1304